AMP biosynthesis via de novo pathway in Leucobacter komagatae

Class: Purine metabolism. Proteins placed by automatic annotation (unreviewed entries).

Sub-pathway: AMP from IMP
Step 1 of 2: adenylosuccinate synthase (EC 6.3.4.4). Genes: purA (SD72_14740, A0A0D0H352), purA (FB468_2099, A0A542Y7H7)
  IMP + L-aspartate + GTP = N(6)-(1,2-dicarboxyethyl)-AMP + GDP + phosphate + 2 H(+) [RHEA:15753]
Step 2 of 2: adenylosuccinate lyase (EC 4.3.2.2). Genes: SD72_15490 (A0A0D0IIE7)
  N(6)-(1,2-dicarboxyethyl)-AMP = fumarate + AMP [RHEA:16853]
  (2S)-2-[5-amino-1-(5-phospho-beta-D-ribosyl)imidazole-4-carboxamido]succinate = 5-amino-1-(5-phospho-beta-D-ribosyl)imidazole-4-carboxamide + fumarate [RHEA:23920]
Step 2 of 2: adenylosuccinate lyase (EC 4.3.2.2). Genes: FB468_2216 (A0A542Y7V5)
  (2S)-2-[5-amino-1-(5-phospho-beta-D-ribosyl)imidazole-4-carboxamido]succinate = 5-amino-1-(5-phospho-beta-D-ribosyl)imidazole-4-carboxamide + fumarate [RHEA:23920]
  N(6)-(1,2-dicarboxyethyl)-AMP = fumarate + AMP [RHEA:16853]
